FAD biosynthesis in Clostridium fessum

Class: Cofactor biosynthesis. Proteins placed by automatic annotation (unreviewed entries).

Sub-pathway: FAD from FMN
Step 1 of 1: FAD synthase (EC 2.7.7.2); riboflavin kinase (EC 2.7.1.26). Genes: C7U56_05915 (A0A2T3FQ84)
  FMN + ATP + H(+) = FAD + diphosphate [RHEA:17237]
  riboflavin + ATP = FMN + ADP + H(+) [RHEA:14357]
